Organism: Nocardioides marmorisolisilvae. Proteins placed by automatic annotation (unreviewed entries).

Sub-pathway: S-adenosyl-L-methionine from L-methionine
Step 1 of 1: methionine adenosyltransferase (EC 2.5.1.6). Genes: metK (EFL95_09460, A0A3N0DUS7)
  L-methionine + ATP + H2O = S-adenosyl-L-methionine + phosphate + diphosphate [RHEA:21080]

Pathway: S-adenosyl-L-methionine biosynthesis (amino-acid biosynthesis) in Nocardioides marmorisolisilvae.
